Organism: Musa acuminata
Source: MapMan bin assignment (PLAZA 5.0)

Genes assigned to this bin (23):
Ma01_g09760, Ma09_g29480, Ma06_g07350, Ma03_g11680, Ma03_g17190, Ma09_g12320, Ma04_g08480, Ma04_g10350, Ma03_g27820, Ma10_g06820, Ma09_g05180, Ma06_g38150, Ma07_g19070, Ma05_g07260, Ma05_g24830, Ma09_g12350, Ma08_g28550, Ma04_g02540, Ma04_g26080, Ma06_g33680, Ma07_g26090, Ma04_g15620, Ma09_g28520

MapMan bin: Protein homeostasis > ubiquitin-proteasome system > ubiquitin-fold protein conjugation > MUB conjugation > conjugation E2 protein
Identifier: 19.2.2.5.2
Parent bin: Protein homeostasis > ubiquitin-proteasome system > ubiquitin-fold protein conjugation > MUB conjugation
